Cell wall organisation > pectin > homogalacturonan > modification and degradation
Olea europaea, MapMan bin assignment (PLAZA 5.0)

Identifier: 21.3.1.2
Parent bin: Cell wall organisation > pectin > homogalacturonan
Child terms with annotated genes: Cell wall organisation > pectin > homogalacturonan > modification and degradation > pectin methylesterase (62)

Cell wall organisation > pectin > homogalacturonan > modification and degradation > pectin methylesterase (62):
- Oeu016733.1
- Oeu047681.1
- Oeu004791.1
- Oeu022495.1
- Oeu000273.1
- Oeu018304.1
- Oeu059129.1
- Oeu004251.1
- Oeu039214.1
- Oeu042720.1
- Oeu053425.1
- Oeu004796.1
- Oeu004798.1
- Oeu019508.1
- Oeu059128.1
- Oeu018578.1
- Oeu001363.1
- Oeu043330.1
- Oeu012130.1
- Oeu028322.1
- Oeu006540.1
- Oeu040568.1
- Oeu005452.1
- Oeu048876.1
- Oeu004768.1
- Oeu063587.1
- Oeu006750.1
- Oeu060606.1
- Oeu021229.1
- Oeu006733.1
- Oeu047772.1
- Oeu042568.1
- Oeu004790.1
- Oeu012303.1
- Oeu057090.1
- Oeu034649.1
- Oeu040566.1
- Oeu022369.1
- Oeu006543.1
- Oeu023216.1
- Oeu015816.3
- Oeu019979.1
- Oeu037074.1
- Oeu002902.1
- Oeu038051.1
- Oeu010851.1
- Oeu055323.2
- Oeu002569.1
- Oeu041916.1
- Oeu039985.1
- Oeu005806.1
- Oeu011464.2
- Oeu046669.1
- Oeu053422.1
- Oeu012131.1
- Oeu006730.1
- Oeu023793.1
- Oeu028533.1
- Oeu039216.1
- Oeu040725.1
- Oeu053999.1
- Oeu055316.1
